Complex: Predicted complex CD2AP-KIF23-RACGAP1-SHCBP1
Organism: Homo sapiens
Complex Portal accession: CPX-19110

Components:
- KIF23 (Kinesin-like protein KIF23, UniProt Q02241)
- SHCBP1 (SHC SH2 domain-binding protein 1, UniProt Q8NEM2)
- RACGAP1 (Rac GTPase-activating protein 1, UniProt Q9H0H5)
- CD2AP (CD2-associated protein, UniProt Q9Y5K6)

hu.MAP: huMAP3_00688.1
Evidence: machine learning method evidence used in automatic assertion (ECO:0008004)